Glycolysis in Halomonas boliviensis LC1
Subsystem of EMBL GEMs Halomonas boliviensis LC1, a genome-scale metabolic model of Halomonas boliviensis LC1. It holds 3 reactions and 2 genes.
The model file names no subsystems; reactions are grouped by the subsystem or pathway that their identifiers have in BiGG, VMH, KEGG or MetaCyc, so a group may be only a fragment of its pathway.

- ATP + 2 H+ + 2-Dehydro-D-gluconate => ADP + 6-Phospho-2-dehydro-D-gluconate in the cytosol. Dehydrogluconokinase (EC 2.7.1.13), encoded by WP_007114584.1.
- NADPH + 6-Phospho-2-dehydro-D-gluconate <=> 6-Phospho-D-gluconate + 2 H+ + NADP+ in the cytosol. Phosphogluconate 2 dehydrogenase (EC 1.1.1.43), encoded by WP_007114583.1.
- FAD [cytosol] + D-Gluconate [periplasm] <=> FADH2 [cytosol] + 2-Dehydro-D-gluconate [periplasm]. GADktpp (EC 1.1.99.3), no gene assigned.